L-valine biosynthesis in Pandoraea bronchicola

Class: Amino-acid biosynthesis. Proteins placed by automatic annotation (unreviewed entries).

Sub-pathway: L-valine from pyruvate
Step 1 of 4: acetolactate synthase (EC 2.2.1.6). Genes: PBR20603_01044 (A0A5E5BMN1), PBR20603_01318 (A0A5E5BNZ0), ilvH (PBR20603_01317, A0A5E5BSG3)
  2 pyruvate + H(+) = (2S)-2-acetolactate + CO2 [RHEA:25249]
Step 2 of 4: ketol-acid reductoisomerase (NADP(+)) (EC 1.1.1.86); ketol-acid reductoisomerase [NAD(P)(+)] (EC 1.1.1.383). Genes: ilvC (PBR20603_01316, A0A5E5BQG8)
  (2R)-2,3-dihydroxy-3-methylbutanoate + NADP(+) = (2S)-2-acetolactate + NADPH + H(+) [RHEA:22068]
  (2R,3R)-2,3-dihydroxy-3-methylpentanoate + NADP(+) = (S)-2-ethyl-2-hydroxy-3-oxobutanoate + NADPH + H(+) [RHEA:13493]
Step 3 of 4: dihydroxy-acid dehydratase (EC 4.2.1.9). Genes: ilvD (PBR20603_01455, A0A5E5BNU8)
  (2R)-2,3-dihydroxy-3-methylbutanoate = 3-methyl-2-oxobutanoate + H2O [RHEA:24809]
  (2R,3R)-2,3-dihydroxy-3-methylpentanoate = (S)-3-methyl-2-oxopentanoate + H2O [RHEA:27694]
Step 3 of 4: dihydroxy-acid dehydratase (EC 4.2.1.9). Genes: ilvD (PBR20603_02059, A0A5E5BP97), ilvD (PBR20603_02058, A0A5E5BUW6)
  (2R,3R)-2,3-dihydroxy-3-methylpentanoate = (S)-3-methyl-2-oxopentanoate + H2O [RHEA:27694]
  (2R)-2,3-dihydroxy-3-methylbutanoate = 3-methyl-2-oxobutanoate + H2O [RHEA:24809]
Step 4 of 4: branched-chain-amino-acid transaminase (EC 2.6.1.42). Genes: PBR20603_00218 (A0A5E5BKB0)
  L-valine + 2-oxoglutarate = 3-methyl-2-oxobutanoate + L-glutamate [RHEA:24813]
  L-leucine + 2-oxoglutarate = 4-methyl-2-oxopentanoate + L-glutamate [RHEA:18321]
  L-isoleucine + 2-oxoglutarate = (S)-3-methyl-2-oxopentanoate + L-glutamate [RHEA:24801]
